AGORA2 Pseudomonas aeruginosa F22031: Glycine, serine, alanine, and threonine metabolism
Organism: Pseudomonas aeruginosa F22031
24 reactions and 39 genes.
Reactions are grouped by the subsystem they have in other AGORA2 strains.

1. aspartate kinase, irreversible (ASPKi)
   L-aspartate + ATP → 4-Phospho-L-aspartate + ADP  (cytoplasm)
   Genes: Pseudomonas_aeruginosa_F22031__.RAST.CDS.636

2. aspartate-semialdehyde dehydrogenase (ASAD), EC 1.2.1.11
   L-Aspartate 4-semialdehyde + NADP+ + phosphate ⇌ 4-Phospho-L-aspartate + H+ + NADPH  (cytoplasm)
   Genes: Pseudomonas_aeruginosa_F22031__.RAST.CDS.4358 or Pseudomonas_aeruginosa_F22031__.RAST.CDS.4165

3. Choline sulfate sulfohydrolase (CHOLSH), EC 3.1.6.6
   Choline sulfate + H2O → Choline + H+ + sulfate  (cytoplasm)
   Genes: Pseudomonas_aeruginosa_F22031__.RAST.CDS.2412

4. choline dehydrogenase (CHOLD), EC 1.1.1.-, 1.1.1.1
   Choline + NAD+ → betaine aldehyde + H+ + NADH  (cytoplasm)
   Genes: Pseudomonas_aeruginosa_F22031__.RAST.CDS.2167

5. betaine-aldehyde dehydrogenase (BETALDHx), EC 1.2.1.8
   betaine aldehyde + H2O + NAD+ → glycine betaine + 2 H+ + NADH  (cytoplasm)
   Genes: Pseudomonas_aeruginosa_F22031__.RAST.CDS.2168

6. betaine-aldehyde dehydrogenase (BETALDHy), EC 1.2.1.8
   betaine aldehyde + H2O + NADP+ → glycine betaine + 2 H+ + NADPH  (cytoplasm)
   Genes: Pseudomonas_aeruginosa_F22031__.RAST.CDS.2168

7. pro-D[c]:oxygen oxidoreductase (deaminating) (D_PROHOX), EC 1.4.3.3
   O2 + D-proline → 1-pyrroline-2-carboxylate + Hydrogen peroxide + H+  (cytoplasm)
   Genes: Pseudomonas_aeruginosa_F22031__.RAST.CDS.254

8. glycerate dehydrogenase (GLYD), EC 1.1.1.29
   H+ + 3-hydroxypyruvate + NADH ⇌ D-glycerate + NAD+  (cytoplasm)
   Genes: Pseudomonas_aeruginosa_F22031__.RAST.CDS.3485

9. Glycerate dehydrogenase (NADP) (GLYDy), EC 1.1.1.79, 1.1.1.81
   H+ + 3-hydroxypyruvate + NADPH ⇌ D-glycerate + NADP+  (cytoplasm)
   Genes: Pseudomonas_aeruginosa_F22031__.RAST.CDS.3485

10. homoserine dehydrogenase (NADH) (HSDx), EC 1.1.1.3
   L-homoserine + NAD+ ⇌ L-Aspartate 4-semialdehyde + H+ + NADH  (cytoplasm)
   Genes: Pseudomonas_aeruginosa_F22031__.RAST.CDS.3653

11. homoserine dehydrogenase (NADPH) (HSDy), EC 1.1.1.3
   L-homoserine + NADP+ ⇌ L-Aspartate 4-semialdehyde + H+ + NADPH  (cytoplasm)
   Genes: Pseudomonas_aeruginosa_F22031__.RAST.CDS.3653

12. homoserine kinase (HSK), EC 2.7.1.39
   ATP + L-homoserine → ADP + H+ + O-phosphonato-L-homoserine(2-)  (cytoplasm)
   Genes: Pseudomonas_aeruginosa_F22031__.RAST.CDS.5907 or Pseudomonas_aeruginosa_F22031__.RAST.CDS.2298

13. Threonine Synthase (THRS), EC 4.2.3.1
   H2O + O-phosphonato-L-homoserine(2-) → phosphate + L-threonine  (cytoplasm)
   Genes: Pseudomonas_aeruginosa_F22031__.RAST.CDS.3654

14. Threonine Aldolase (THRAr), EC 4.1.2.5
   L-threonine ⇌ Acetaldehyde + Glycine  (cytoplasm)
   Genes: Pseudomonas_aeruginosa_F22031__.RAST.CDS.638 or Pseudomonas_aeruginosa_F22031__.RAST.CDS.2210

15. glycine-cleavage complex (GCCa), EC 1.4.4.2
   Glycine + H+ + Lipoylprotein → S-Aminomethyldihydrolipoylprotein + CO2  (cytoplasm)
   Genes: Pseudomonas_aeruginosa_F22031__.RAST.CDS.5161 or Pseudomonas_aeruginosa_F22031__.RAST.CDS.5162 or Pseudomonas_aeruginosa_F22031__.RAST.CDS.2002

16. glycine cleavage complex (GCCb), EC 2.1.2.10
   S-Aminomethyldihydrolipoylprotein + 5,6,7,8-Tetrahydrofolate → Dihydrolipolprotein + 5,10-Methylenetetrahydrofolate + Ammonium  (cytoplasm)
   Genes: (Pseudomonas_aeruginosa_F22031__.RAST.CDS.2004 or Pseudomonas_aeruginosa_F22031__.RAST.CDS.5165) and (Pseudomonas_aeruginosa_F22031__.RAST.CDS.5160 or Pseudomonas_aeruginosa_F22031__.RAST.CDS.2003)

17. glycine-cleavage complex (GCCc), EC 1.8.1.4
   Dihydrolipolprotein + NAD+ → H+ + Lipoylprotein + NADH  (cytoplasm)
   Genes: Pseudomonas_aeruginosa_F22031__.RAST.CDS.1593 or ((Pseudomonas_aeruginosa_F22031__.RAST.CDS.5162 or Pseudomonas_aeruginosa_F22031__.RAST.CDS.5161 or Pseudomonas_aeruginosa_F22031__.RAST.CDS.2002) and (Pseudomonas_aeruginosa_F22031__.RAST.CDS.2003 or Pseudomonas_aeruginosa_F22031__.RAST.CDS.5160)) or ((Pseudomonas_aeruginosa_F22031__.RAST.CDS.5160 or Pseudomonas_aeruginosa_F22031__.RAST.CDS.2003) and unknown genes

18. Glycine Hydroxymethyltransferase, Reversible (GHMT2r), EC 2.1.2.1
   L-serine + 5,6,7,8-Tetrahydrofolate ⇌ Glycine + H2O + 5,10-Methylenetetrahydrofolate  (cytoplasm)
   Genes: Pseudomonas_aeruginosa_F22031__.RAST.CDS.5163 or Pseudomonas_aeruginosa_F22031__.RAST.CDS.2212 or Pseudomonas_aeruginosa_F22031__.RAST.CDS.1333

19. L-Threonine Deaminase (THRD_L), EC 4.3.1.19
   L-threonine → 2-Oxobutanoate + Ammonium  (cytoplasm)
   Genes: Pseudomonas_aeruginosa_F22031__.RAST.CDS.46 or Pseudomonas_aeruginosa_F22031__.RAST.CDS.2735

20. 3-Phospho-D-glycerateNAD+ 2-oxidoreductase (PGCDr), EC 1.1.1.95
   3-Phospho-D-glycerate + NAD+ ⇌ 3-phosphonatooxypyruvate(3-) + H+ + NADH  (cytoplasm)
   Genes: Pseudomonas_aeruginosa_F22031__.RAST.CDS.2719 or Pseudomonas_aeruginosa_F22031__.RAST.CDS.77

21. Phosphoserine Transaminase (PSERT), EC 2.6.1.52
   3-phosphonatooxypyruvate(3-) + L-glutamate → 2-Oxoglutarate + O-Phospho-L-serine  (cytoplasm)
   Genes: Pseudomonas_aeruginosa_F22031__.RAST.CDS.4316

22. Phosphoserine Phosphatase (L-Serine) (PSP_L), EC 3.1.3.3
   H2O + O-Phospho-L-serine → phosphate + L-serine  (cytoplasm)
   Genes: Pseudomonas_aeruginosa_F22031__.RAST.CDS.2740 or Pseudomonas_aeruginosa_F22031__.RAST.CDS.5907 or Pseudomonas_aeruginosa_F22031__.RAST.CDS.1730 or Pseudomonas_aeruginosa_F22031__.RAST.CDS.2351 or Pseudomonas_aeruginosa_F22031__.RAST.CDS.384 or Pseudomonas_aeruginosa_F22031__.RAST.CDS.2086 or Pseudomonas_aeruginosa_F22031__.RAST.CDS.4226

23. sarcosine oxidase (SARCOX), EC 1.5.3.1
   H2O + O2 + Sarcosine → formaldehyde + Glycine + Hydrogen peroxide  (cytoplasm)
   Genes: Pseudomonas_aeruginosa_F22031__.RAST.CDS.2215 and Pseudomonas_aeruginosa_F22031__.RAST.CDS.2213

24. d_Serine deaminase (SERD_D), EC 4.3.1.18
   D-serine → Ammonium + Pyruvate  (cytoplasm)
   Genes: Pseudomonas_aeruginosa_F22031__.RAST.CDS.4113

Genes: Pseudomonas_aeruginosa_F22031__.RAST.CDS.4358, Pseudomonas_aeruginosa_F22031__.RAST.CDS.4165, Pseudomonas_aeruginosa_F22031__.RAST.CDS.636, Pseudomonas_aeruginosa_F22031__.RAST.CDS.2168, Pseudomonas_aeruginosa_F22031__.RAST.CDS.2167, Pseudomonas_aeruginosa_F22031__.RAST.CDS.2412, Pseudomonas_aeruginosa_F22031__.RAST.CDS.254, Pseudomonas_aeruginosa_F22031__.RAST.CDS.5161, Pseudomonas_aeruginosa_F22031__.RAST.CDS.5162, Pseudomonas_aeruginosa_F22031__.RAST.CDS.2002, Pseudomonas_aeruginosa_F22031__.RAST.CDS.2004, Pseudomonas_aeruginosa_F22031__.RAST.CDS.5165, Pseudomonas_aeruginosa_F22031__.RAST.CDS.5160, Pseudomonas_aeruginosa_F22031__.RAST.CDS.2003, Pseudomonas_aeruginosa_F22031__.RAST.CDS.1593, Pseudomonas_aeruginosa_F22031__.RAST.CDS.5163, Pseudomonas_aeruginosa_F22031__.RAST.CDS.2212, Pseudomonas_aeruginosa_F22031__.RAST.CDS.1333, Pseudomonas_aeruginosa_F22031__.RAST.CDS.3485, Pseudomonas_aeruginosa_F22031__.RAST.CDS.3653, Pseudomonas_aeruginosa_F22031__.RAST.CDS.5907, Pseudomonas_aeruginosa_F22031__.RAST.CDS.2298, Pseudomonas_aeruginosa_F22031__.RAST.CDS.2719, Pseudomonas_aeruginosa_F22031__.RAST.CDS.77, Pseudomonas_aeruginosa_F22031__.RAST.CDS.4316, Pseudomonas_aeruginosa_F22031__.RAST.CDS.2740, Pseudomonas_aeruginosa_F22031__.RAST.CDS.1730, Pseudomonas_aeruginosa_F22031__.RAST.CDS.2351, Pseudomonas_aeruginosa_F22031__.RAST.CDS.384, Pseudomonas_aeruginosa_F22031__.RAST.CDS.2086, Pseudomonas_aeruginosa_F22031__.RAST.CDS.4226, Pseudomonas_aeruginosa_F22031__.RAST.CDS.2215, Pseudomonas_aeruginosa_F22031__.RAST.CDS.2213, Pseudomonas_aeruginosa_F22031__.RAST.CDS.4113, Pseudomonas_aeruginosa_F22031__.RAST.CDS.638, Pseudomonas_aeruginosa_F22031__.RAST.CDS.2210, Pseudomonas_aeruginosa_F22031__.RAST.CDS.46, Pseudomonas_aeruginosa_F22031__.RAST.CDS.2735, Pseudomonas_aeruginosa_F22031__.RAST.CDS.3654